L-leucine biosynthesis in Microvirga lotononidis

Class: Amino-acid biosynthesis. Proteins placed by automatic annotation (unreviewed entries).

Sub-pathway: L-leucine from 3-methyl-2-oxobutanoate
Step 1 of 4: 2-isopropylmalate synthase (EC 2.3.3.13). Genes: leuA (MicloDRAFT_00046400, I4YVS1)
  3-methyl-2-oxobutanoate + acetyl-CoA + H2O = (2S)-2-isopropylmalate + CoA + H(+) [RHEA:21524]
Step 2 of 4: 3-isopropylmalate dehydratase (EC 4.2.1.33). Genes: leuC (MicloDRAFT_00018200, I4YZF6), leuD (MicloDRAFT_00018240, I4YZG0)
  (2R,3S)-3-isopropylmalate = (2S)-2-isopropylmalate [RHEA:32287]
Step 3 of 4: 3-isopropylmalate dehydrogenase (EC 1.1.1.85). Genes: leuB (MicloDRAFT_00018300, I4YZG5)
  (2R,3S)-3-isopropylmalate + NAD(+) = 4-methyl-2-oxopentanoate + CO2 + NADH [RHEA:32271]
Step 4 of 4: branched-chain-amino-acid transaminase (EC 2.6.1.42). Genes: ilvE (MicloDRAFT_00065740, I4YPF3)
  L-isoleucine + 2-oxoglutarate = (S)-3-methyl-2-oxopentanoate + L-glutamate [RHEA:24801]
  L-valine + 2-oxoglutarate = 3-methyl-2-oxobutanoate + L-glutamate [RHEA:24813]
  L-leucine + 2-oxoglutarate = 4-methyl-2-oxopentanoate + L-glutamate [RHEA:18321]
